Neutrophil extracellular trap formation - Cervus canadensis (wapiti)
KEGG pathway ccad04613
Organism: Cervus canadensis (wapiti) (Eukaryotes > Animals > Mammals > Artiodactyla)
Projected from a reference pathway through KEGG orthologs, so not all of it need apply to this organism.
Class: Organismal Systems > Immune system

Neutrophils play a central role in innate immune defense. One of the mechanisms of neutrophil action is the formation of neutrophil extracellular traps (NETs), the extracellular structures composed of chromatin coated with histones, proteases and granular and cytosolic proteins that help catch and kill microorganisms. NETs are formed by a process known as "NETosis" that can be triggered by microorganisms and endogenous stimuli, such as damage-associated molecular patterns and immune complexes, and involves activation in most cases of nicotinamide adenine dinucleotide phosphate (NADPH)-oxidase, which produces reactive oxygen species (ROS). Recent study has reported that there are two different mechanisms of NETosis, including a lytic NETosis and a vital NETosis. Lytic NETosis begins with nuclear delobulation and the disassembly of the nuclear envelope and continues with loss of cellular polarization, chromatin decondensation and plasma membrane rupture. Vital NETosis can occur independently of cell death and involves the secreted expulsion of nuclear chromatin that is accompanied by the release of granule proteins through degranulation.

Interactions and regulation (reference wiring, genes placed by orthology):
* 122430259 [FCGR3] activates SYK.
* SYK activates MAP3K7.
* MAP3K7 activates MAP2K1 group (MAP2K1, 122440231 [MAP2K2], 122440910 [MAP2K2], 122446062 [MAP2K2]) by phosphorylation.
* MAP2K1 group activates MAPK3/MAPK1/122447261 [ERK] by phosphorylation.
* MAPK3/MAPK1/122447261 [ERK] indirectly activates the complex of CYBB + 122420817 [CYBA] + NCF1 + NCF2 + RAC1/RAC2/122448567 [RAC1] + NCF4.
* The complex of CYBB + 122420817 [CYBA] + NCF1 + NCF2 + RAC1/RAC2/122448567 [RAC1] + NCF4 activates Hydrogen peroxide/Superoxide.
* RAF1 activates MAP2K1 group by phosphorylation.
* TLR7/TLR8 indirectly activates the complex of CYBB + 122420817 [CYBA] + NCF1 + NCF2 + RAC1/RAC2/122448567 [RAC1] + NCF4.
* 12-O-Tetradecanoylphorbol 13-acetate indirectly activates PRKCA/PRKCB/PRKCG.
* PRKCA/PRKCB/PRKCG activates ATG7.
* PRKCA/PRKCB/PRKCG indirectly activates the complex of CYBB + 122420817 [CYBA] + NCF1 + NCF2 + RAC1/RAC2/122448567 [RAC1] + NCF4.
* SRC activates FCGR1A, 122430223 [FCGR2A], ITGAM/ITGB2, ITGAL/ITGB2, CLEC7A, ITGAM and C5AR1.
* 122430223 [FCGR2A] binds SYK.
* SYK activates PLCB3 group (PLCB3, PLCB2, PLCB1, PLCB4, PLCG1, PLCG2) and PIK3CA group (PIK3CA, PIK3CD, PIK3R3, PIK3R2, PIK3R1, 122445271 [PIK3CA_B_D]).
* SYK indirectly activates MAPK3/MAPK1/122447261 [ERK].
* PLCB3 group activates Diacylglycerol and D-myo-Inositol 1,4,5-trisphosphate.
* Diacylglycerol activates PRKCA/PRKCB/PRKCG.
* PIK3CA group activates Phosphatidylinositol-3,4,5-trisphosphate.
* Phosphatidylinositol-3,4,5-trisphosphate activates AKT2/AKT3/AKT1 and NFKB1/RELA.
* AKT2/AKT3/AKT1 indirectly activates MTOR.
* MTOR indirectly activates ATG7.
* CLEC7A binds SYK.
* ITGAL/ITGB2 binds SYK.
* ITGAM/ITGB2 binds SYK.
* C5AR1 binds SYK.
* C5AR1 indirectly activates Calcium cation.
* Calcium cation indirectly activates PADI4.
* PADI4 changes state to PADI4.
* ITGAM binds SYK.
* ITGAM indirectly activates Calcium cation.
* VDAC1 group (VDAC1, VDAC2, VDAC3, SLC25A4, SLC25A6, SLC25A5, SLC25A31, PPIF) indirectly activates Hydrogen peroxide/Superoxide.
* MPO changes state to MPO.
* beta-D-Glucan activates ITGAM/ITGB2 and ITGAL/ITGB2.
* beta-D-Glucan activates CLEC7A.
* Mannan activates ITGAM/ITGB2 and ITGAL/ITGB2.
* C3 activates ITGAM.
* C5 activates C5AR1.
* Lipopolysaccharide activates TLR2 and TLR4.
* TLR4 indirectly activates MAPK12 group (MAPK12, MAPK11, MAPK14, MAPK13).
* TLR2 indirectly activates MAPK3/MAPK1/122447261 [ERK].
* The complex of ITGA2B + ITGB3 binds FGA/FGB/FGG.
* FGA/FGB/FGG binds ITGAM/ITGB2.
* 122422122 [HMGB1]/122426198 [HMGB1] activates TLR2 and TLR4.
* VWF binds ITGAM/ITGB2.
* 122449950 [CASP4] activates GSDMD.
* SELP activates SELPLG.
* 122422122 [HMGB1]/122426198 [HMGB1] activates AGER.
* CASP1 activates GSDMD.

Genes:
* PIK3CA (122444906): phosphatidylinositol 4,5-bisphosphate 3-kinase catalytic subunit alpha isoform [K00922; EC 2.7.1.153]
* 122445271: phosphatidylinositol 4 [K00922; EC 2.7.1.153]
* PIK3CD (122451688): phosphatidylinositol 4,5-bisphosphate 3-kinase catalytic subunit delta isoform isoform X1 [K00922; EC 2.7.1.153]
* PLCG1 (122448704): 1-phosphatidylinositol 4,5-bisphosphate phosphodiesterase gamma-1 [K01116; EC 3.1.4.11]
* 122454920: cathepsin G-like [K01319; EC 3.4.21.20]
* 122454921: cathepsin G-like [K01319; EC 3.4.21.20]
* 122454927: cathepsin G-like [K01319; EC 3.4.21.20]
* 122455212: cathepsin G-like isoform X1 [K01319; EC 3.4.21.20]
* CASP1 (122449949): caspase-1 isoform X1 [K01370; EC 3.4.22.36]
* NFKB1 (122422050): nuclear factor NF-kappa-B p105 subunit isoform X1 [K02580]
* PIK3R3 (122437038): phosphatidylinositol 3-kinase regulatory subunit gamma isoform X1 [K02649]
* PIK3R2 (122440740): LOW QUALITY PROTEIN: phosphatidylinositol 3-kinase regulatory subunit beta [K02649]
* PIK3R1 (122454626): phosphatidylinositol 3-kinase regulatory subunit alpha isoform X1 [K02649]
* PRKCA (122424748): protein kinase C alpha type isoform X1 [K02677; EC 2.7.11.13]
* VWF (122423250): von Willebrand factor [K03900]
* FGA (122451317): fibrinogen alpha chain [K03903]
* FGB (122451322): fibrinogen beta chain [K03904]
* FGG (122451308): fibrinogen gamma chain [K03905]
* C3 (122440309): complement C3 [K03990]
* C5 (122432010): complement C5 [K03994]
* C5AR1 (122420396): C5a anaphylatoxin chemotactic receptor 1 [K04010]
* RAF1 (122425059): RAF proto-oncogene serine/threonine-protein kinase isoform X1 [K04366; EC 2.7.11.1]
* MAP2K1 (122443062): dual specificity mitogen-activated protein kinase kinase 1 isoform X1 [K04368; EC 2.7.12.2]
* 122440231: dual specificity mitogen-activated protein kinase kinase 2-like [K04369; EC 2.7.12.2]
* 122440910: dual specificity mitogen-activated protein kinase kinase 2-like [K04369; EC 2.7.12.2]
* 122446062: LOW QUALITY PROTEIN: dual specificity mitogen-activated protein kinase kinase 2-like [K04369; EC 2.7.12.2]
* MAPK3 (122433033): mitogen-activated protein kinase 3 [K04371; EC 2.7.11.24]
* 122447261: mitogen-activated protein kinase 1-like [K04371; EC 2.7.11.24]
* MAPK1 (122455309): mitogen-activated protein kinase 1 [K04371; EC 2.7.11.24]
* RAC1 (122433321): ras-related C3 botulinum toxin substrate 1 isoform X1 [K04392]
* 122448567: ras-related C3 botulinum toxin substrate 1-like [K04392]
* 122449950: caspase-13 isoform X1 [K04394; EC 3.4.22.57, 3.4.22.64]
* MAP3K7 (122422588): mitogen-activated protein kinase kinase kinase 7 isoform X1 [K04427; EC 2.7.11.25]
* MAPK12 (122423529): mitogen-activated protein kinase 12 [K04441; EC 2.7.11.24]
* MAPK11 (122423531): mitogen-activated protein kinase 11 [K04441; EC 2.7.11.24]
* MAPK14 (122429123): mitogen-activated protein kinase 14 isoform X1 [K04441; EC 2.7.11.24]
* MAPK13 (122429963): mitogen-activated protein kinase 13 [K04441; EC 2.7.11.24]
* AKT2 (122420500): RAC-beta serine/threonine-protein kinase [K04456; EC 2.7.11.1]
* AKT3 (122452448): RAC-gamma serine/threonine-protein kinase isoform X1 [K04456; EC 2.7.11.1]
* AKT1 (122455107): RAC-alpha serine/threonine-protein kinase [K04456; EC 2.7.11.1]
* RELA (122430633): transcription factor p65 isoform X1 [K04735]
* CLCN5 (122434453): chloride channel 3/4/5 [K05012]
* CLCN4 (122435415): chloride channel 3/4/5 [K05012]
* CLCN3 (122452918): chloride channel 3/4/5 [K05012]
* TLR7 (122435292): toll-like receptor 7 isoform X1 [K05404]
* ACTB (122432952): actin, cytoplasmic 1 [K05692]
* ACTG1 (122438358): actin, cytoplasmic 2 [K05692]
* SRC (122448145): proto-oncogene tyrosine-protein kinase Src [K05704; EC 2.7.10.2]
* ITGAL (122433358): integrin alpha-L isoform X1 [K05718]
* SYK (122431765): tyrosine-protein kinase SYK isoform X1 [K05855; EC 2.7.10.2]
* PLCB3 (122430651): 1-phosphatidylinositol 4,5-bisphosphate phosphodiesterase beta-3 isoform X1 [K05858; EC 3.1.4.11]
* PLCB2 (122443383): 1-phosphatidylinositol 4,5-bisphosphate phosphodiesterase beta-2 isoform X1 [K05858; EC 3.1.4.11]
* PLCB1 (122448380): 1-phosphatidylinositol 4,5-bisphosphate phosphodiesterase beta-1 isoform X1 [K05858; EC 3.1.4.11]
* PLCB4 (122448381): 1-phosphatidylinositol 4,5-bisphosphate phosphodiesterase beta-4 isoform X1 [K05858; EC 3.1.4.11]
* PLCG2 (122420118): 1-phosphatidylinositol 4,5-bisphosphate phosphodiesterase gamma-2 isoform X1 [K05859; EC 3.1.4.11]
* VDAC1 (122439923): voltage-dependent anion-selective channel protein 1 [K05862]
* SLC25A4 (122432310): ADP/ATP translocase 1 [K05863]
* SLC25A6 (122434361): ADP/ATP translocase 3 [K05863]
* SLC25A5 (122435311): ADP/ATP translocase 2 [K05863]
* SLC25A31 (122455040): ADP/ATP translocase 4 [K05863]
* HDAC2 (122422660): histone deacetylase 2 [K06067; EC 3.5.1.98]
* HDAC1 (122426238): histone deacetylase 1 isoform X1 [K06067; EC 3.5.1.98]
* 122450301: LOW QUALITY PROTEIN: histone deacetylase 1-like [K06067; EC 3.5.1.98]
* GP1BA (122446558): LOW QUALITY PROTEIN: platelet glycoprotein Ib alpha chain [K06261]
* ITGAM (122433397): integrin alpha-M [K06461]
* 122430259: low affinity immunoglobulin gamma Fc region receptor III-like isoform X1 [K06463]
* ITGB2 (122445429): integrin beta-2 [K06464]
* 122430223: low affinity immunoglobulin gamma Fc region receptor II-like isoform X1 [K06472]
* ITGA2B (122440505): integrin alpha-IIb isoform X1 [K06476]
* ITGB3 (122439965): integrin beta-3 [K06493]
* SELP (122452136): P-selectin [K06496]
* FCGR1A (122433929): LOW QUALITY PROTEIN: high affinity immunoglobulin gamma Fc receptor I [K06498]
* SELPLG (122422101): P-selectin glycoprotein ligand 1 isoform X1 [K06544]
* MTOR (122452383): serine/threonine-protein kinase mTOR [K07203; EC 2.7.11.1]
* RAC2 (122423661): ras-related C3 botulinum toxin substrate 2 [K07860]
* 122420817: cytochrome b-245, alpha polypeptide [K08009]
* NCF2 (122452111): neutrophil cytosol factor 2 [K08010]
* NCF1 (122432985): neutrophil cytosol factor 1 isoform X1 [K08011]
* NCF4 (122423869): neutrophil cytosol factor 4 [K08012]
* ATG7 (122424457): ubiquitin-like modifier-activating enzyme ATG7 [K08337]
* PPIF (122446452): peptidyl-prolyl cis-trans isomerase F, mitochondrial [K09565; EC 5.2.1.8]
* AQP9 (122443554): aquaporin-9 [K09877]
* CLEC7A (122423773): C-type lectin domain family 7 member A isoform X1 [K10074]
* TLR2 (122451361): toll-like receptor 2 [K10159]
* TLR4 (122431924): toll-like receptor 4 [K10160]
* TLR8 (122435476): toll-like receptor 8 [K10170]
* MPO (122449725): myeloperoxidase isoform X1 [K10789; EC 1.11.2.2]
* 122422122: high mobility group protein B1 [K10802]
* 122426198: high mobility group protein B1-like isoform X1 [K10802]
* 122424696: LOW QUALITY PROTEIN: core histone macro-H2A.2-like [K11251]
* 122429329: histone H2A type 1 [K11251]
* 122430007: histone H2A type 1 [K11251]
* 122433995: histone H2A type 2-C [K11251]
* 122434011: histone H2A type 2-B [K11251]
* 122434566: histone H2A-Bbd type 1-like isoform X1 [K11251]
* 122435172: histone H2A-Bbd type 2/3-like [K11251]
* 122427231: histone H2B type 2-F [K11252]
* 122429177: histone H2B type 1-C/E/F/G/I [K11252]
* 122429186: histone H2B type 1-M [K11252]
* 122429187: histone H2B type 1-C/E/F/G/I [K11252]
* 122429188: histone H2B type 1-C/E/F/G/I [K11252]
* 122429189: histone H2B type 1-C/E/F/G/I [K11252]
* 122429191: histone H2B type 1-B [K11252]
* 122429330: histone H2B type 1-N [K11252]
* 122429331: histone H2B type 1-C/E/F/G/I [K11252]
* 122429809: histone H2B type 1-A [K11252]
* 122429845: histone H2B type 1-A [K11252]
* 122430011: histone H2B type 1-C/E/F/G/I [K11252]
* 122430012: histone H2B type 1-K [K11252]
* 122430013: histone H2B type 1-C/E/F/G/I [K11252]
* 122430014: histone H2B type 1-C/E/F/G/I [K11252]
* 122430015: histone H2B type 1-C/E/F/G/I [K11252]
* 122430016: histone H2B type 1-J [K11252]
* 122430040: histone H2B type 1-C/E/F/G/I [K11252]
* 122433957: histone H2B type 2-E-like [K11252]
* 122433974: histone H2B type 2-E-like [K11252]
* 122434005: histone H2B type 2-E [K11252]
* 122434315: late histone H2B.L4-like [K11252]
* 122434686: histone H2B-like [K11252]
* 122434696: histone H2B-like [K11252]
* 122435783: late histone H2B.L4-like [K11252]
* 122436000: histone H2B type 1-A-like [K11252]
* 122438884: histone H2B type 2-E1 [K11252]
* 122440602: histone H2B type 3-B [K11252]
* 122454402: histone H2B subacrosomal variant [K11252]
* 122430003: histone H3.1 [K11253]
* 122430004: histone H3.1 [K11253]
* 122433941: histone H3 [K11253]
* 122436858: histone H3.3A [K11253]
* 122452046: histone H3.3A [K11253]
* 122452273: histone H3.3A-like [K11253]
* 122423820: histone H4 [K11254]
* 122429176: histone H4-like [K11254]
* 122429192: histone H4 [K11254]
* 122429193: histone H4 [K11254]
* 122429194: histone H4 [K11254]
* 122429195: histone H4 [K11254]
* 122429196: histone H4 [K11254]
* 122430017: histone H4 [K11254]
* 122430020: uncharacterized protein LOC122430020 [K11254]
* 122433962: histone H4 [K11254]
* HAT1 (122453769): histone acetyltransferase type B catalytic subunit [K11303; EC 2.3.1.48]
* HDAC3 (122439788): histone deacetylase 3 [K11404; EC 3.5.1.98]
* HDAC4 (122437315): histone deacetylase 4 [K11406; EC 3.5.1.98]
* HDAC5 (122440696): histone deacetylase 5 isoform X1 [K11406; EC 3.5.1.98]
* HDAC6 (122434490): histone deacetylase 6 isoform X1 [K11407; EC 3.5.1.98]
* HDAC7 (122427722): histone deacetylase 7 isoform X1 [K11408; EC 3.5.1.98]
* HDAC9 (122438177): histone deacetylase 9 isoform X1 [K11409; EC 3.5.1.98]
* HDAC11 (122424671): histone deacetylase 11 isoform X1 [K11418; EC 3.5.1.98]
* 122424365: cathelicidin-4-like [K13916]
* VDAC2 (122446361): voltage-dependent anion-selective channel protein 2 [K15040]
* VDAC3 (122432435): voltage-dependent anion-selective channel protein 3 isoform X1 [K15041]
* HDAC10 (122423522): polyamine deacetylase HDAC10 isoform X1 [K18671; EC 3.5.1.98]
* PRKCB (122433081): protein kinase C beta type isoform X1 [K19662; EC 2.7.11.13]
* PRKCG (122420171): protein kinase C gamma type [K19663; EC 2.7.11.13]
* AGER (122429906): advanced glycosylation end product-specific receptor isoform X1 [K19722]
* GSDMD (122451442): gasdermin-D isoform X1 [K20917]
* CYBB (122435269): cytochrome b-245 heavy chain [K21421; EC 1.-.-.-]
* PADI4 (122426702): protein-arginine deiminase type-4 isoform X1 [K24669; EC 3.5.3.15]
